A KEGG organism pathway
Organism: Clavibacter nebraskensis (Prokaryotes > Bacteria > Actinomycetota > Clavibacter)
The steps and any description are KEGG's general ones. This genome's genes are matched to them by orthology.

## Reactions
* Phosphatidate => CDP-diacylglycerol. CTP + Phosphatidate <=> Diphosphate + CDP-diacylglycerol (R01799, EC 2.7.7.41). Catalysed by phosphatidate cytidylyltransferase: cdsA (CMN_01359).
* sn-Glycero-3-phosphocholine => sn-Glycerol 3-phosphate + Choline. sn-Glycero-3-phosphocholine + H2O <=> Choline + sn-Glycerol 3-phosphate (R01030, EC 3.1.4.46). Catalysed by glycerophosphoryl diester phosphodiesterase: glpQ2 (CMN_01661), glpQ1 (CMN_02508).
* sn-Glycerol 3-phosphate <=> Glycerone phosphate. sn-Glycerol 3-phosphate + NAD+ <=> Glycerone phosphate + NADH + H+ (R00842, EC 1.1.1.94). Catalysed by glycerol-3-phosphate dehydrogenase (NAD(P)+): gpsA (CMN_01317).
* 1-Acyl-sn-glycerol 3-phosphate => Phosphatidate. Phosphatidate + CoA <=> 1-Acyl-sn-glycerol 3-phosphate + Acyl-CoA (R02241, EC 2.3.1.51). Catalysed by 1-acyl-sn-glycerol-3-phosphate acyltransferase: CMN_01853.
* sn-Glycerol 3-phosphate <=> Glycerone phosphate. sn-Glycerol 3-phosphate + NADP+ <=> Glycerone phosphate + NADPH + H+ (R00844, EC 1.1.1.94). Catalysed by glycerol-3-phosphate dehydrogenase (NAD(P)+): gpsA.
* sn-Glycerol 3-phosphate <=> Glycerone phosphate. sn-Glycerol 3-phosphate + FAD <=> Glycerone phosphate + FADH2 (R00848, EC 1.1.5.3). Catalysed by glycerol-3-phosphate dehydrogenase: glpD (CMN_01800).
* sn-Glycerol 3-phosphate => CDP-glycerol. CTP + sn-Glycerol 3-phosphate <=> Diphosphate + CDP-glycerol (R00856, EC 2.7.7.39). Catalysed by glycerol-3-phosphate cytidylyltransferase: tagD (CMN_00775).
* sn-Glycero-3-phosphoethanolamine => Ethanolamine + sn-Glycerol 3-phosphate. sn-Glycero-3-phosphoethanolamine + H2O <=> Ethanolamine + sn-Glycerol 3-phosphate (R01470, EC 3.1.4.46). Catalysed by glycerophosphoryl diester phosphodiesterase: glpQ2, glpQ1.
* CDP-diacylglycerol => Phosphatidylglycerophosphate. CDP-diacylglycerol + sn-Glycerol 3-phosphate <=> CMP + Phosphatidylglycerophosphate (R01801, EC 2.7.8.5). Catalysed by CDP-diacylglycerol---glycerol-3-phosphate 3-phosphatidyltransferase: pgsA (CMN_01991).
* Phosphatidylglycerol => Cardiolipin. 2 Phosphatidylglycerol <=> Cardiolipin + Glycerol (R07390, EC 2.7.8.-). Catalysed by cardiolipin synthase A/B: CMN_02764.

The pathway described above: Glycerophospholipid metabolism - Clavibacter nebraskensis
KEGG pathway cmc00564
Class: Metabolism > Lipid metabolism
